Viral life cycle - HIV-1 - Micrococcus luteus
KEGG pathway mlu03250
Organism: Micrococcus luteus (Prokaryotes > Bacteria > Actinomycetota > Micrococcus)
Derived from the reference map by orthology, which does not show that the pathway is active here.
Class: Genetic Information Processing > Information processing in viruses

Genes:
Mlut_00710: peptidyl-prolyl cis-trans isomerase (rotamase) - cyclophilin family [K03767; EC 5.2.1.8]
